FAD biosynthesis in Arthrobacter crusticola

Class: Cofactor biosynthesis. Proteins placed by automatic annotation (unreviewed entries).

Sub-pathway: FAD from FMN
Step 1 of 1: FAD synthase (EC 2.7.7.2); riboflavin kinase (EC 2.7.1.26). Genes: E2F48_07365 (A0A4V3AMH9)
  FMN + ATP + H(+) = FAD + diphosphate [RHEA:17237]
  riboflavin + ATP = FMN + ADP + H(+) [RHEA:14357]
